Arginine and proline metabolism - Mediterraneibacter gnavus
KEGG pathway rgn00330
Organism: Mediterraneibacter gnavus (Prokaryotes > Bacteria > Clostridia > Mediterraneibacter)
Projected from a reference pathway through KEGG orthologs, so not all of it need apply to this organism.
Class: Metabolism > Amino acid metabolism

Proline biosynthesis, glutamate => proline (module M00015, complete in this genome):
1) L-Glutamate => L-Glutamyl 5-phosphate. ATP + L-Glutamate <=> ADP + L-Glutamyl 5-phosphate (R00239, EC 2.7.2.11). Catalysed by glutamate 5-kinase: proB (RGna_00170).
2) L-Glutamyl 5-phosphate => L-Glutamate 5-semialdehyde. L-Glutamate 5-semialdehyde + Orthophosphate + NADP+ <=> L-Glutamyl 5-phosphate + NADPH + H+ (R03313, EC 1.2.1.41). Catalysed by glutamate-5-semialdehyde dehydrogenase: RGna_00175.
3) L-Glutamate 5-semialdehyde <=> (S)-1-Pyrroline-5-carboxylate. L-Glutamate 5-semialdehyde <=> (S)-1-Pyrroline-5-carboxylate + H2O (R03314). Non-enzymatic.
4) (S)-1-Pyrroline-5-carboxylate <=> L-Proline. L-Proline + NADP+ <=> (S)-1-Pyrroline-5-carboxylate + NADPH + H+ (R01251, EC 1.5.1.2). Catalysed by pyrroline-5-carboxylate reductase: RGna_12580.

Polyamine biosynthesis, arginine => agmatine => putrescine => spermidine (module M00133, partly present):
1) L-Arginine => Agmatine. L-Arginine <=> Agmatine + CO2 (R00566, EC 4.1.1.19). Catalysed by arginine decarboxylase: RGna_11690, RGna_12390.
2) Agmatine => Putrescine. Agmatine + H2O <=> Putrescine + Urea (R01157, EC 3.5.3.11). Catalysed by agmatinase: speB (RGna_12400).
3) New starting compound: S-Adenosyl-L-methionine => S-Adenosylmethioninamine. Reaction R00178. No gene is listed for this step.
4) S-Adenosylmethioninamine + Putrescine => Spermidine. S-Adenosylmethioninamine + Putrescine <=> 5'-Methylthioadenosine + Spermidine (R01920, EC 2.5.1.16). Catalysed by spermidine synthase: RGna_12395.

Further reactions:
N4-Acetylaminobutanal => 4-Acetamidobutanoate. N4-Acetylaminobutanal + NAD+ + H2O <=> 4-Acetamidobutanoate + NADH + H+ (R05050, EC 1.2.1.3). Catalysed by aldehyde dehydrogenase (NAD+): RGna_09185, RGna_12425.
(S)-1-Pyrroline-5-carboxylate <=> L-Proline. L-Proline + NAD+ <=> (S)-1-Pyrroline-5-carboxylate + NADH + H+ (R01248, EC 1.5.1.2). Catalysed by pyrroline-5-carboxylate reductase: RGna_12580.
4-Aminobutyraldehyde => 4-Aminobutanoate. 4-Aminobutyraldehyde + NADP+ + H2O <=> 4-Aminobutanoate + NADPH + H+ (R01986, EC 1.2.1.3). Catalysed by aldehyde dehydrogenase (NAD+): RGna_09185, RGna_12425.
4-Aminobutyraldehyde => 4-Aminobutanoate. 4-Aminobutyraldehyde + NAD+ + H2O <=> 4-Aminobutanoate + NADH + H+ (R02549, EC 1.2.1.3). Catalysed by aldehyde dehydrogenase (NAD+): RGna_09185, RGna_12425.
Agmatine => N1-[(S)-3-amino-3-carboxypropyl]agmatine. N1-[(S)-3-amino-3-carboxypropyl]agmatine + NADP+ + H2O <=> Agmatine + L-Aspartate 4-semialdehyde + NADPH + H+ (R13291, EC 1.5.1.55). Catalysed by carboxyaminopropylagmatine dehydrogenase: RGna_12405.
N1-[(S)-3-amino-3-carboxypropyl]agmatine => N1-(3-Aminopropyl)agmatine. N1-[(S)-3-amino-3-carboxypropyl]agmatine <=> N1-(3-Aminopropyl)agmatine + CO2 (R13284, EC 4.1.1.127). Catalysed by carboxyaminopropylagmatine decarboxylase: nspC (RGna_12410).
Creatinine <=> Creatine. Creatinine + H2O <=> Creatine (R01884, EC 3.5.2.10). Catalysed by creatinine amidohydrolase: RGna_11055.
N-Methylhydantoin <=> N-Carbamoylsarcosine. ATP + N-Methylhydantoin + 2 H2O <=> ADP + Orthophosphate + N-Carbamoylsarcosine (R03187, EC 3.5.2.14). Catalysed by N-methylhydantoinase A: RGna_04570.
L-1-Pyrroline-3-hydroxy-5-carboxylate => Hydroxyproline. Hydroxyproline + NAD+ <=> L-1-Pyrroline-3-hydroxy-5-carboxylate + NADH + H+ (R03291, EC 1.5.1.2). Catalysed by pyrroline-5-carboxylate reductase: RGna_12580.
L-1-Pyrroline-3-hydroxy-5-carboxylate => Hydroxyproline. Hydroxyproline + NADP+ <=> L-1-Pyrroline-3-hydroxy-5-carboxylate + NADPH + H+ (R03293, EC 1.5.1.2). Catalysed by pyrroline-5-carboxylate reductase: RGna_12580.
L-erythro-4-Hydroxyglutamate => (4R)-4-Hydroxy-2-oxoglutarate. L-erythro-4-Hydroxyglutamate + 2-Oxoglutarate <=> (4R)-4-Hydroxy-2-oxoglutarate + L-Glutamate (R05052, EC 2.6.1.1). Catalysed by aspartate aminotransferase: RGna_00945.

Modules complete in this genome:
Proline biosynthesis, glutamate => proline (M00015)
